MapMan bin: Lipid metabolism > sphingolipid biosynthesis > glycosylinositol phosphorylceramide (GIPC) biosynthesis > GIPC N-acetylglucosamine transferase (GINT1)
Species: Ananas comosus
Database: MapMan bin assignment (PLAZA 5.0)
Identifier: 5.4.14.4
Parent bin: Lipid metabolism > sphingolipid biosynthesis > glycosylinositol phosphorylceramide (GIPC) biosynthesis

Genes assigned to this bin (2):
- LOC109717413 (glycosyltransferase family protein 64 protein C5-like)
- Aco005283
